A KEGG organism pathway
Organism: Corynebacterium lehmanniae WGS1525
Projected from a reference pathway through KEGG orthologs, so not all of it need apply to this organism.
Only part of this genome's gene assignments is listed here.

## Reactions
* Enzyme N6-(dihydrolipoyl)lysine => Enzyme N6-(lipoyl)lysine. Enzyme N6-(dihydrolipoyl)lysine + NAD+ <=> Enzyme N6-(lipoyl)lysine + NADH + H+ (R07618, EC 1.8.1.4). Catalysed by dihydrolipoyl dehydrogenase: lpdA (ACF3NP_09165).

This pathway is Valine, leucine and isoleucine degradation - Corynebacterium lehmanniae WGS1525.
KEGG pathway cleh00280
Class: Metabolism > Amino acid metabolism
